A KEGG organism pathway
Organism: Caldicellulosiruptor kronotskyensis (Prokaryotes > Bacteria > other Bacillota > Caldicellulosiruptor)
Projected from a reference pathway through KEGG orthologs, so not all of it need apply to this organism.

Reaction sequence 1
1) Pyruvate => (S)-2-Acetolactate. (S)-2-Acetolactate + CO2 <=> 2 Pyruvate (R00226, EC 2.2.1.6). Catalysed by acetolactate synthase I/II/III large subunit: Calkro_2145, Calkro_1960; acetolactate synthase I/III small subunit: Calkro_2144.
2) (S)-2-Acetolactate <=> 3-Hydroxy-3-methyl-2-oxobutanoic acid (R05071, EC 1.1.1.86). Catalysed by ketol-acid reductoisomerase: Calkro_2143.
3) 3-Hydroxy-3-methyl-2-oxobutanoic acid <=> (R)-2,3-Dihydroxy-3-methylbutanoate. (R)-2,3-Dihydroxy-3-methylbutanoate + NADP+ <=> 3-Hydroxy-3-methyl-2-oxobutanoic acid + NADPH + H+ (R04440, EC 1.1.1.86). Catalysed by ketol-acid reductoisomerase: Calkro_2143.
* Alternative to steps 2-3: (S)-2-Acetolactate => (R)-2,3-Dihydroxy-3-methylbutanoate. (R)-2,3-Dihydroxy-3-methylbutanoate + NADP+ <=> (S)-2-Acetolactate + NADPH + H+ (R04439, EC 1.1.1.86). Catalysed by ketol-acid reductoisomerase: Calkro_2143.
4) (R)-2,3-Dihydroxy-3-methylbutanoate => 3-Methyl-2-oxobutanoic acid. (R)-2,3-Dihydroxy-3-methylbutanoate <=> 3-Methyl-2-oxobutanoic acid + H2O (R04441, EC 4.2.1.9). Catalysed by dihydroxy-acid dehydratase: Calkro_1961.
5) 3-Methyl-2-oxobutanoic acid => L-Valine. L-Valine + 2-Oxoglutarate <=> 3-Methyl-2-oxobutanoic acid + L-Glutamate (R01214, EC 2.6.1.42). Catalysed by branched-chain amino acid aminotransferase: Calkro_1962.
6) New starting compound: 2-Oxobutanoate => (S)-2-Aceto-2-hydroxybutanoate. Pyruvate + 2-Oxobutanoate <=> (S)-2-Aceto-2-hydroxybutanoate + CO2 (R08648, EC 2.2.1.6). Catalysed by acetolactate synthase I/II/III large subunit: Calkro_2145, Calkro_1960; acetolactate synthase I/III small subunit: Calkro_2144.
7) (S)-2-Aceto-2-hydroxybutanoate <=> (R)-3-Hydroxy-3-methyl-2-oxopentanoate (R05069, EC 1.1.1.86). Catalysed by ketol-acid reductoisomerase: Calkro_2143.
8) (R)-3-Hydroxy-3-methyl-2-oxopentanoate <=> (R)-2,3-Dihydroxy-3-methylpentanoate. (R)-2,3-Dihydroxy-3-methylpentanoate + NADP+ <=> (R)-3-Hydroxy-3-methyl-2-oxopentanoate + NADPH + H+ (R05068, EC 1.1.1.86). Catalysed by ketol-acid reductoisomerase: Calkro_2143.
9) (R)-2,3-Dihydroxy-3-methylpentanoate => (S)-3-Methyl-2-oxopentanoic acid. (R)-2,3-Dihydroxy-3-methylpentanoate <=> (S)-3-Methyl-2-oxopentanoic acid + H2O (R05070, EC 4.2.1.9). Catalysed by dihydroxy-acid dehydratase: Calkro_1961.
10) (S)-3-Methyl-2-oxopentanoic acid => L-Isoleucine. L-Isoleucine + 2-Oxoglutarate <=> (S)-3-Methyl-2-oxopentanoic acid + L-Glutamate (R02199, EC 2.6.1.42). Catalysed by branched-chain amino acid aminotransferase: Calkro_1962.

Reaction sequence 2
1) 3-Methyl-2-oxobutanoic acid + Acetyl-CoA => alpha-Isopropylmalate. alpha-Isopropylmalate + CoA <=> Acetyl-CoA + 3-Methyl-2-oxobutanoic acid + H2O (R01213, EC 2.3.3.13). Catalysed by 2-isopropylmalate synthase: Calkro_2140, Calkro_2142.
2) alpha-Isopropylmalate <=> (2R,3S)-3-Isopropylmalate. alpha-Isopropylmalate <=> 2-Isopropylmaleate + H2O (R03968, EC 4.2.1.33). Catalysed by 3-isopropylmalate/(R)-2-methylmalate dehydratase large subunit: Calkro_0531; 3-isopropylmalate/(R)-2-methylmalate dehydratase small subunit: Calkro_0532. Then: (2R,3S)-3-Isopropylmalate <=> 2-Isopropylmaleate + H2O (R04001, EC 4.2.1.33). Catalysed by 3-isopropylmalate/(R)-2-methylmalate dehydratase large subunit: Calkro_0531; 3-isopropylmalate/(R)-2-methylmalate dehydratase small subunit: Calkro_0532.
3) (2R,3S)-3-Isopropylmalate => 4-Methyl-2-oxopentanoate. (2R,3S)-3-Isopropylmalate + NAD+ <=> (2S)-2-Isopropyl-3-oxosuccinate + NADH + H+ (R04426, EC 1.1.1.85). Catalysed by 3-isopropylmalate dehydrogenase: Calkro_0533. Then: 4-Methyl-2-oxopentanoate + CO2 <=> (2S)-2-Isopropyl-3-oxosuccinate (R01652). Non-enzymatic.

Reaction sequence 3 (genes listed for only part of it)
1) Pyruvate => (R)-2-Methylmalate. Reaction R07399. No gene is listed for this step.
2) (R)-2-Methylmalate => 2-Methylmaleate. (R)-2-Methylmalate <=> 2-Methylmaleate + H2O (R03896, EC 4.2.1.35). Catalysed by 3-isopropylmalate/(R)-2-methylmalate dehydratase large subunit: Calkro_0531; 3-isopropylmalate/(R)-2-methylmalate dehydratase small subunit: Calkro_0532.
3) 2-Methylmaleate => D-erythro-3-Methylmalate. 2-Methylmaleate + H2O <=> D-erythro-3-Methylmalate (R03898, EC 4.2.1.35). Catalysed by 3-isopropylmalate/(R)-2-methylmalate dehydratase large subunit: Calkro_0531; 3-isopropylmalate/(R)-2-methylmalate dehydratase small subunit: Calkro_0532.
4) D-erythro-3-Methylmalate => 2-Oxobutanoate. 2-Oxobutanoate + CO2 + NADH + H+ <=> D-erythro-3-Methylmalate + NAD+ (R00994, EC 1.1.1.85). Catalysed by 3-isopropylmalate dehydrogenase: Calkro_0533.

Further reactions
* L-Leucine <=> 4-Methyl-2-oxopentanoate. L-Leucine + 2-Oxoglutarate <=> 4-Methyl-2-oxopentanoate + L-Glutamate (R01090, EC 2.6.1.42). Catalysed by branched-chain amino acid aminotransferase: Calkro_1962.

This pathway is Valine, leucine and isoleucine biosynthesis - Caldicellulosiruptor kronotskyensis.
KEGG pathway ckn00290
Class: Metabolism > Amino acid metabolism

Modules complete in this genome
* Valine/isoleucine biosynthesis, pyruvate => valine / 2-oxobutanoate => isoleucine (M00019)
* Leucine biosynthesis, 2-oxoisovalerate => 2-oxoisocaproate (M00432)
